Siroheme biosynthesis in Hebeloma cylindrosporum

Class: Porphyrin-containing compound metabolism. Proteins placed by automatic annotation (unreviewed entries).

Sub-pathway: sirohydrochlorin from precorrin-2
Step 1 of 1: precorrin-2 dehydrogenase (EC 1.3.1.76). Genes: M413DRAFT_60686 (A0A0C3CXP1)
  precorrin-2 + NAD(+) = sirohydrochlorin + NADH + 2 H(+) [RHEA:15613]
